One subsystem of Gut microbiome atlas model msp_2009, a genome-scale metabolic model of unclassified Ruminococcaceae (metagenomic species pangenome msp_2009): 141 reactions.
The model file names no subsystems; reactions are grouped by the subsystem or pathway that their identifiers have in BiGG, VMH, KEGG or MetaCyc, so a group may be only a fragment of its pathway.

reaction | equation | compartment | EC | gene rule | PMID
t_Cl | Cl- [boundary] ⇌ Cl- [cytosol] | several | - | - | -
t_Sulfate | Sulfate [boundary] ⇌ Sulfate [cytosol] | several | - | - | -
t_Cu2+ | Cu2+ [boundary] ⇌ Cu2+ [cytosol] | several | - | - | -
t_Mg | Mg [boundary] ⇌ Mg [cytosol] | several | - | - | -
t_Ca2+ | Ca2+ [boundary] ⇌ Ca2+ [cytosol] | several | - | - | -
t_NH3 | NH3 [boundary] ⇌ NH3 [cytosol] | several | - | - | -
t_H2O | H2O [boundary] ⇌ H2O [cytosol] | several | - | - | -
t_Biomass | Biomass [boundary] ⇌ Biomass [cytosol] | several | - | - | -
t_D-Lactate | D-Lactate [boundary] ⇌ D-Lactate [cytosol] | several | - | - | -
t_Formate | Formate [boundary] ⇌ Formate [cytosol] | several | - | - | -
t_H2 | H2 [boundary] ⇌ H2 [cytosol] | several | - | - | -
t_L-Lactate | L-Lactate [boundary] ⇌ L-Lactate [cytosol] | several | - | - | -
t_Phosphate | Phosphate [boundary] ⇌ Phosphate [cytosol] | several | - | - | -
t_Propionate | Propionate [boundary] ⇌ Propionate [cytosol] | several | - | - | -
t_O2 | O2 [boundary] ⇌ O2 [cytosol] | several | - | - | -
t_D-Glucose | D-Glucose [boundary] ⇌ D-Glucose [cytosol] | several | - | - | -
t_CO2 | CO2 [boundary] ⇌ CO2 [cytosol] | several | - | - | -
t_Acetate | Acetate [boundary] ⇌ Acetate [cytosol] | several | - | - | -
t_Succinate | Succinate [boundary] ⇌ Succinate [cytosol] | several | - | - | -
t_H2S | H2S [boundary] ⇌ H2S [cytosol] | several | - | - | -
t_Fe2 | Fe2+ [boundary] ⇌ Fe2+ [cytosol] | several | - | - | -
t_fe3 | fe3 [boundary] ⇌ fe3 [cytosol] | several | - | - | -
t_Acetaldehyde | Acetaldehyde [boundary] ⇌ Acetaldehyde [cytosol] | several | - | - | -
t_Adenosine | Adenosine [boundary] ⇌ Adenosine [cytosol] | several | - | - | -
t_AMP | AMP [boundary] ⇌ AMP [cytosol] | several | - | - | -
t_Amylotriose | Amylotriose [boundary] ⇌ Amylotriose [cytosol] | several | - | - | -
t_BIOT | BIOT [boundary] ⇌ BIOT [cytosol] | several | - | - | -
t_Choline | Choline [boundary] ⇌ Choline [cytosol] | several | - | - | -
t_Cytidine | Cytidine [boundary] ⇌ Cytidine [cytosol] | several | - | - | -
t_Cytosine | Cytosine [boundary] ⇌ Cytosine [cytosol] | several | - | - | -
t_DAlanine | D-Alanine [boundary] ⇌ D-Alanine [cytosol] | several | - | - | -
t_Deoxyadenosine | Deoxyadenosine [boundary] ⇌ Deoxyadenosine [cytosol] | several | - | - | -
t_Deoxycytidine | Deoxycytidine [boundary] ⇌ Deoxycytidine [cytosol] | several | - | - | -
t_Deoxyguanosine | Deoxyguanosine [boundary] ⇌ Deoxyguanosine [cytosol] | several | - | - | -
t_Deoxyinosine | Deoxyinosine [boundary] ⇌ Deoxyinosine [cytosol] | several | - | - | -
t_Deoxyuridine | Deoxyuridine [boundary] ⇌ Deoxyuridine [cytosol] | several | - | - | -
t_DRibose | D-Ribose [boundary] ⇌ D-Ribose [cytosol] | several | - | - | -
t_DSerine | D-Serine [boundary] ⇌ D-Serine [cytosol] | several | - | - | -
t_Glycerol | Glycerol [boundary] ⇌ Glycerol [cytosol] | several | - | - | -
t_GSH | GSH [boundary] ⇌ GSH [cytosol] | several | - | - | -
t_Guanine | Guanine [boundary] ⇌ Guanine [cytosol] | several | - | - | -
t_H2S2O3 | H2S2O3 [boundary] ⇌ H2S2O3 [cytosol] | several | - | - | -
t_Heme | Heme [boundary] ⇌ Heme [cytosol] | several | - | - | -
t_Homocysteine | Homocysteine [boundary] ⇌ Homocysteine [cytosol] | several | - | - | -
t_HYXN | HYXN [boundary] ⇌ HYXN [cytosol] | several | - | - | -
t_Inosine | Inosine [boundary] ⇌ Inosine [cytosol] | several | - | - | -
t_LACT | LACT [boundary] ⇌ LACT [cytosol] | several | - | - | -
t_LAlanine | L-Alanine [boundary] ⇌ L-Alanine [cytosol] | several | - | - | -
t_LArabinose | L-Arabinose [boundary] ⇌ L-Arabinose [cytosol] | several | - | - | -
t_LArginine | L-Arginine [boundary] ⇌ L-Arginine [cytosol] | several | - | - | -
t_LAsparagine | L-Asparagine [boundary] ⇌ L-Asparagine [cytosol] | several | - | - | -
t_LAspartate | L-Aspartate [boundary] ⇌ L-Aspartate [cytosol] | several | - | - | -
t_LCysteine | L-Cysteine [boundary] ⇌ L-Cysteine [cytosol] | several | - | - | -
t_LGlutamate | L-Glutamate [boundary] ⇌ L-Glutamate [cytosol] | several | - | - | -
t_LGlutamine | L-Glutamine [boundary] ⇌ L-Glutamine [cytosol] | several | - | - | -
t_LHistidine | L-Histidine [boundary] ⇌ L-Histidine [cytosol] | several | - | - | -
t_LInositol | L-Inositol [boundary] ⇌ L-Inositol [cytosol] | several | - | - | -
t_LIsoleucine | L-Isoleucine [boundary] ⇌ L-Isoleucine [cytosol] | several | - | - | -
t_LLeucine | L-Leucine [boundary] ⇌ L-Leucine [cytosol] | several | - | - | -
t_LLysine | L-Lysine [boundary] ⇌ L-Lysine [cytosol] | several | - | - | -
t_LMethionine | L-Methionine [boundary] ⇌ L-Methionine [cytosol] | several | - | - | -
t_LPhenylalanine | L-Phenylalanine [boundary] ⇌ L-Phenylalanine [cytosol] | several | - | - | -
t_LThreonine | L-Threonine [boundary] ⇌ L-Threonine [cytosol] | several | - | - | -
t_LTryptophan | L-Tryptophan [boundary] ⇌ L-Tryptophan [cytosol] | several | - | - | -
t_LTyrosine | L-Tyrosine [boundary] ⇌ L-Tyrosine [cytosol] | several | - | - | -
t_LValine | L-Valine [boundary] ⇌ L-Valine [cytosol] | several | - | - | -
t_Maltose | Maltose [boundary] ⇌ Maltose [cytosol] | several | - | - | -
t_Niacin | Niacin [boundary] ⇌ Niacin [cytosol] | several | - | - | -
t_Ornithine | Ornithine [boundary] ⇌ Ornithine [cytosol] | several | - | - | -
t_PPi | PPi [boundary] ⇌ PPi [cytosol] | several | - | - | -
t_XAN | XAN [boundary] ⇌ XAN [cytosol] | several | - | - | -
t_5Deoxyadenosine | 5'-Deoxyadenosine [boundary] ⇌ 5'-Deoxyadenosine [cytosol] | several | - | - | -
t_Acetoacetate | Acetoacetate [boundary] ⇌ Acetoacetate [cytosol] | several | - | - | -
t_Citrate | Citrate [boundary] ⇌ Citrate [cytosol] | several | - | - | -
t_CysGly | Cys-Gly [boundary] ⇌ Cys-Gly [cytosol] | several | - | - | -
t_Glycine | Glycine [boundary] ⇌ Glycine [cytosol] | several | - | - | -
t_Glycolaldehyde | Glycolaldehyde [boundary] ⇌ Glycolaldehyde [cytosol] | several | - | - | -
t_LProline | L-Proline [boundary] ⇌ L-Proline [cytosol] | several | - | - | -
t_Maltohexaose | Maltohexaose [boundary] ⇌ Maltohexaose [cytosol] | several | - | - | -
t_Methanol | Methanol [boundary] ⇌ Methanol [cytosol] | several | - | - | -
t_Putrescine | Putrescine [boundary] ⇌ Putrescine [cytosol] | several | - | - | -
t_Pyridoxal | Pyridoxal [boundary] ⇌ Pyridoxal [cytosol] | several | - | - | -
t_Riboflavin | Riboflavin [boundary] ⇌ Riboflavin [cytosol] | several | - | - | -
t_Sorbitol | Sorbitol [boundary] ⇌ Sorbitol [cytosol] | several | - | - | -
t_Spermidine | Spermidine [boundary] ⇌ Spermidine [cytosol] | several | - | - | -
t_Sucrose | Sucrose [boundary] ⇌ Sucrose [cytosol] | several | - | - | -
t_Thiamin | Thiamin [boundary] ⇌ Thiamin [cytosol] | several | - | - | -
t_Thymidine | Thymidine [boundary] ⇌ Thymidine [cytosol] | several | - | - | -
t_Uracil | Uracil [boundary] ⇌ Uracil [cytosol] | several | - | - | -
t_Uridine | Uridine [boundary] ⇌ Uridine [cytosol] | several | - | - | -
t_Mn2+ | Mn2+ [boundary] ⇌ Mn2+ [cytosol] | several | - | - | -
t_Formaldehyde | Formaldehyde [boundary] ⇌ Formaldehyde [cytosol] | several | - | - | -
t_Fumarate | Fumarate [boundary] ⇌ Fumarate [cytosol] | several | - | - | -
t_Adenine | Adenine [boundary] ⇌ Adenine [cytosol] | several | - | - | -
t_Nicotinamide | Nicotinamide [boundary] ⇌ Nicotinamide [cytosol] | several | - | - | -
t_Co2+ | Co2+ [boundary] ⇌ Co2+ [cytosol] | several | - | - | -
t_D-Glutamate | D-Glutamate [boundary] ⇌ D-Glutamate [cytosol] | several | - | - | -
t_Chorismate | Chorismate [boundary] ⇌ Chorismate [cytosol] | several | - | - | -
t_Folate | Folate [boundary] ⇌ Folate [cytosol] | several | - | - | -
t_N-Acetyl-D-mannosamine | N-Acetyl-D-mannosamine [boundary] ⇌ N-Acetyl-D-mannosamine [cytosol] | several | - | - | -
t_Siroheme | Siroheme [boundary] ⇌ Siroheme [cytosol] | several | - | - | -
t_Menaquinone 7 | Menaquinone 7 [boundary] ⇌ Menaquinone 7 [cytosol] | several | - | - | -
NADH dehydrogenase (menaquinone-7 & 4 protons) | NADH [cytosol] + 5 H+ [cytosol] + Menaquinone 7 [cytosol] → NAD [cytosol] + mql7 [cytosol] + 4 H+ [extracellularC] | several | 1.6.5.3 | - | -
NADH dehydrogenase (Menaquinone 7 & 2 protons) | NADH [cytosol] + 3 H+ [cytosol] + Menaquinone 7 [cytosol] → NAD [cytosol] + mql7 [cytosol] + 2 H+ [extracellularC] | several | - | - | -
t_2-Demethylmenaquinone 8 | 2-Demethylmenaquinone 8 [boundary] ⇌ 2-Demethylmenaquinone 8 [cytosol] | several | - | - | -
NADH dehydrogenase (demethylmenaquinone-8 & 3 protons) (periplasm) | NADH [cytosol] + 2-Demethylmenaquinone 8 [cytosol] + H+ [extracellularC] → NAD [cytosol] + 2-Demethylmenaquinol 8 [cytosol] | several | 1.6.5.3 | - | -
NADH dehydrogenase (demethylmenaquinone-8 & 2.8 protons) | NADH [cytosol] + 3.8 H+ [cytosol] + 2-Demethylmenaquinone 8 [cytosol] → NAD [cytosol] + 2-Demethylmenaquinol 8 [cytosol] + 2.8 H+ [extracellularC] | several | 1.6.5.3 | - | -
t_Menaquinone 8 | Menaquinone 8 [boundary] ⇌ Menaquinone 8 [cytosol] | several | - | - | -
NADH dehydrogenase (menaquinone-8 & 3 protons) (periplasm) | NADH [cytosol] + 4 H+ [cytosol] + Menaquinone 8 [cytosol] → NAD [cytosol] + Menaquinol 8 [cytosol] + 3 H+ [extracellularC] | several | 1.6.5.3 | - | -
NADH dehydrogenase (menaquinone-8 & 2 protons) | NADH [cytosol] + 3 H+ [cytosol] + Menaquinone 8 [cytosol] → NAD [cytosol] + Menaquinol 8 [cytosol] + 2 H+ [extracellularC] | several | 1.6.5.3 | - | -
t_Ubiquinone-8 | Ubiquinone-8 [boundary] ⇌ Ubiquinone-8 [cytosol] | several | - | - | -
t_2-Oxobutyrate | 2-Oxobutyrate [boundary] ⇌ 2-Oxobutyrate [cytosol] | several | - | - | -
t_3MOP | 3MOP [boundary] ⇌ 3MOP [cytosol] | several | - | - | -
t_Glycerol-3-phosphate | Glycerol-3-phosphate [boundary] ⇌ Glycerol-3-phosphate [cytosol] | several | - | - | -
t_H+ | H+ [boundary] ⇌ H+ [cytosol] | several | - | - | -
t_Nicotinamide ribonucleotide | Nicotinamide ribonucleotide [boundary] ⇌ Nicotinamide ribonucleotide [cytosol] | several | - | - | -
t_PAN | PAN [boundary] ⇌ PAN [cytosol] | several | - | - | -
t_Pyridoxal phosphate | Pyridoxal phosphate [boundary] ⇌ Pyridoxal phosphate [cytosol] | several | - | - | -
t_Zn2+ | Zn2+ [boundary] ⇌ Zn2+ [cytosol] | several | - | - | -
t_1,2-Diacyl-sn-glycerol dioctadecanoyl | 1,2-Diacyl-sn-glycerol dioctadecanoyl [boundary] ⇌ 1,2-Diacyl-sn-glycerol dioctadecanoyl [cytosol] | several | - | - | -
t_meso-2,6-Diaminopimelate | meso-2,6-Diaminopimelate [boundary] ⇌ meso-2,6-Diaminopimelate [cytosol] | several | - | - | -
t_L-Serine | L-Serine [boundary] ⇌ L-Serine [cytosol] | several | - | - | -
t_D-Fructose | D-Fructose [boundary] ⇌ D-Fructose [cytosol] | several | - | - | -
t_D-Mannose | D-Mannose [boundary] ⇌ D-Mannose [cytosol] | several | - | - | -
t_L-Rhamnose | L-Rhamnose [boundary] ⇌ L-Rhamnose [cytosol] | several | - | - | -
t_beta D-Galactose | beta D-Galactose [boundary] ⇌ beta D-Galactose [cytosol] | several | - | - | -
t_L-Fucose | L-Fucose [boundary] ⇌ L-Fucose [cytosol] | several | - | - | -
t_Arabinan | Arabinan [boundary] ⇌ Arabinan [cytosol] | several | - | - | -
t_Starch | Starch [boundary] ⇌ Starch [cytosol] | several | - | - | -
t_octanoate | octanoate [boundary] ⇌ octanoate [cytosol] | several | - | - | -
t_Melibiose | Melibiose [boundary] ⇌ Melibiose [cytosol] | several | - | - | -
t_Amylose | Amylose [boundary] ⇌ Amylose [cytosol] | several | - | - | -
t_Raffinose_Melitose | Melitose [boundary] ⇌ Melitose [cytosol] | several | - | - | -
t_Isovaleric_acid | Isovaleric acid [boundary] ⇌ Isovaleric acid [cytosol] | several | - | - | -
t_H2O2 | H2O2 [boundary] ⇌ H2O2 [cytosol] | several | - | - | -
NADH dehydrogenase (ubiquinone-8 & 3 protons) (periplasm) | NADH [cytosol] + 4 H+ [cytosol] + Ubiquinone-8 [cytosol] → NAD [cytosol] + Ubiquinol-8 [cytosol] + 3 H+ [extracellularC] | several | 1.6.5.3 | - | -
NADH:ubiquinone oxidoreductase | QH2 [cytosol] → Q [cytosol] + 2 H+ [extracellularC] | several | 1.6.5.3, 1.6.99.3 | - | -
NADH dehydrogenase (ubiquinone-8 & 4 protons) | NADH [cytosol] + 5 H+ [cytosol] + Ubiquinone-8 [cytosol] → NAD [cytosol] + Ubiquinol-8 [cytosol] + 4 H+ [extracellularC] | several | 1.6.5.3 | - | -
NADH dehydrogenase (methylmenaquinone-7 & 4 protons) | NADH [cytosol] + 5 H+ [cytosol] + methylmenaquinone 7 [cytosol] → NAD [cytosol] + methymenaquinol 7 [cytosol] + 4 H+ [extracellularC] | several | 1.6.5.3 | - | -
NADH dehydrogenase (ubiquinone-8 & 3.5 protons) | NADH [cytosol] + 4.5 H+ [cytosol] + Ubiquinone-8 [cytosol] → NAD [cytosol] + Ubiquinol-8 [cytosol] + 3.5 H+ [extracellularC] | several | 1.6.5.3 | - | -
t_Sulfite | Sulfite [boundary] ⇌ Sulfite [cytosol] | several | - | - | -

Subsystem: Transport